Pyruvate metabolism - Lancefieldella parvula
KEGG pathway apv00620
Organism: Lancefieldella parvula (Prokaryotes > Bacteria > Actinomycetota > Lancefieldella)
Projected from a reference pathway through KEGG orthologs, so not all of it need apply to this organism.
Class: Metabolism > Carbohydrate metabolism

Phosphate acetyltransferase-acetate kinase pathway, acetyl-CoA => acetate (module M00579, complete in this genome):
1. Acetyl-CoA <=> Acetyl phosphate. Acetyl-CoA + Orthophosphate <=> CoA + Acetyl phosphate (R00230, EC 2.3.1.8). Catalysed by phosphate acetyltransferase: Apar_0646.
2. Acetyl phosphate <=> Acetate. ATP + Acetate <=> ADP + Acetyl phosphate (R00315, EC 2.7.2.1). Catalysed by acetate kinase: Apar_0644.

C4-dicarboxylic acid cycle, NADP - malic enzyme type (module M00172, partly present):
1. Phosphoenolpyruvate => Oxaloacetate. Orthophosphate + Oxaloacetate <=> H2O + Phosphoenolpyruvate + CO2 (R00345, EC 4.1.1.31). Catalysed by phosphoenolpyruvate carboxylase: Apar_0974.
2. Oxaloacetate <=> (S)-Malate. Reaction R00343. No gene is listed for this step.
3. (S)-Malate <=> Pyruvate + CO2. Reaction R00216. No gene is listed for this step.
4. Pyruvate <=> Phosphoenolpyruvate. ATP + Pyruvate + Orthophosphate <=> AMP + Phosphoenolpyruvate + Diphosphate (R00206, EC 2.7.9.1). Catalysed by pyruvate, orthophosphate dikinase: Apar_0696.

Further reactions:
Pyruvate <=> Acetyl-CoA. 2 Reduced ferredoxin + Acetyl-CoA + CO2 + 2 H+ <=> 2 Oxidized ferredoxin + Pyruvate + CoA (R01196, EC 1.2.7.1). Catalysed by pyruvate-ferredoxin/flavodoxin oxidoreductase: Apar_1328.
Pyruvate <=> Acetyl-CoA. Pyruvate + CoA + Oxidized flavodoxin <=> Acetyl-CoA + CO2 + Reduced flavodoxin (R10866, EC 1.2.8.1). Catalysed by pyruvate-ferredoxin/flavodoxin oxidoreductase: Apar_1328.
Phosphoenolpyruvate => Pyruvate. ATP + Pyruvate <=> ADP + Phosphoenolpyruvate (R00200, EC 2.7.1.40). Catalysed by pyruvate kinase: Apar_1040.
Acetyl-CoA + Formate <=> Pyruvate. Acetyl-CoA + Formate <=> CoA + Pyruvate (R00212, EC 2.3.1.54). Catalysed by formate C-acetyltransferase: Apar_0656.
(R)-Lactate <=> Pyruvate. (R)-Lactate + NAD+ <=> Pyruvate + NADH + H+ (R00704, EC 1.1.1.28). Catalysed by D-lactate dehydrogenase: Apar_1039.
Phosphoenolpyruvate => Pyruvate. Nucleoside triphosphate + Pyruvate <=> NDP + Phosphoenolpyruvate (R02320, EC 2.7.1.40). Catalysed by pyruvate kinase: Apar_1040.
(S)-Malate => (S)-Lactate. (S)-Malate <=> (S)-Lactate + CO2 (R11074, EC 4.1.1.101). Catalysed by malolactic enzyme: Apar_1191.
(S)-Lactate <=> Pyruvate. (S)-Lactate + NAD+ <=> Pyruvate + NADH + H+ (R00703, EC 1.1.1.27). Catalysed by L-lactate dehydrogenase: Apar_0054.
Acetaldehyde <=> Acetyl-CoA. Acetaldehyde + CoA + NAD+ <=> Acetyl-CoA + NADH + H+ (R00228, EC 1.2.1.10). Catalysed by acetaldehyde dehydrogenase / alcohol dehydrogenase: Apar_0629.
Ethanol <=> Acetaldehyde. Ethanol + NAD+ <=> Acetaldehyde + NADH + H+ (R00754, EC 1.1.1.1). Catalysed by acetaldehyde dehydrogenase / alcohol dehydrogenase: Apar_0629.
(R)-S-Lactoylglutathione => (R)-Lactate. (R)-S-Lactoylglutathione + H2O <=> Glutathione + (R)-Lactate (R01736, EC 3.1.2.6). Catalysed by hydroxyacylglutathione hydrolase: Apar_1268.
(R)-S-Lactoylglutathione <=> Methylglyoxal. (R)-S-Lactoylglutathione <=> Glutathione + Methylglyoxal (R02530, EC 4.4.1.5). Catalysed by lactoylglutathione lyase: Apar_1204, Apar_0760.

Compounds on the reference map, across all species:
Pyruvate; Acetyl-CoA; Acetate; Oxaloacetate; Succinate; Formate; Thiamin diphosphate; Phosphoenolpyruvate; Malonyl-CoA; Acetaldehyde; Fumarate; (S)-Malate; (S)-Lactate; Acetyl phosphate; (R)-Lactate; Acetoacetyl-CoA; (S)-Lactaldehyde; Ethanol; Methylglyoxal; (R)-Lactaldehyde; (R)-2-Hydroxybutane-1,2,4-tricarboxylate; (R)-2-Ethylmalate; alpha-Isopropylmalate; Acetylenedicarboxylate; (R)-S-Lactoylglutathione; 2-Hydroxyethylenedicarboxylate; 2-(alpha-Hydroxyethyl)thiamine diphosphate; Acetyl adenylate; 2-Propylmalate; Enzyme N6-(lipoyl)lysine; Enzyme N6-(dihydrolipoyl)lysine; [Dihydrolipoyllysine-residue acetyltransferase] S-acetyldihydrolipoyllysine

Modules complete in this genome:
Phosphate acetyltransferase-acetate kinase pathway, acetyl-CoA => acetate (M00579)
Pyruvate oxidation, pyruvate => acetyl-CoA (M00307)

Related pathways:
Glycolysis / Gluconeogenesis; Alanine, aspartate and glutamate metabolism; Glycine, serine and threonine metabolism; Valine, leucine and isoleucine biosynthesis; Lysine biosynthesis; Glyoxylate and dicarboxylate metabolism; Propanoate metabolism; Butanoate metabolism; Nicotinate and nicotinamide metabolism
